Organism: Chitinasiproducens palmae. Proteins placed by automatic annotation (unreviewed entries).

Member: tRNA (guanine(46)-N(7))-methyltransferase (EC 2.1.1.33). Genes: trmB (SAMN05216551_103305, A0A1H2PMK9)
  guanosine(46) in tRNA + S-adenosyl-L-methionine = N(7)-methylguanosine(46) in tRNA + S-adenosyl-L-homocysteine [RHEA:42708]

Pathway: N(7)-methylguanine-tRNA biosynthesis (trna modification) in Chitinasiproducens palmae.
